Organism: Meiothermus granaticius NBRC 107808. Proteins placed by automatic annotation (unreviewed entries).

Member: tRNA (guanine(46)-N(7))-methyltransferase (EC 2.1.1.33). Genes: trmB (Mgrana_01588, A0A399FA08)
  guanosine(46) in tRNA + S-adenosyl-L-methionine = N(7)-methylguanosine(46) in tRNA + S-adenosyl-L-homocysteine [RHEA:42708]

Pathway: N(7)-methylguanine-tRNA biosynthesis (trna modification) in Meiothermus granaticius NBRC 107808.
